One subsystem of Path2Models BMID000000142018, a genome-scale metabolic model of Hydra magnipapillata: 26 reactions and 45 genes.
The model assigns no subsystems; reactions are grouped by the KEGG pathway of their KEGG reaction, so a group may be only a fragment of its pathway. Arrows are two-way because the pipeline did not curate directions.

reaction | equation | compartment | EC | gene rule | PMID
Succinate:CoA ligase (ADP-forming) | ADP + phosphate + succinyl-CoA(5-) <=> CoA + succinate(2-) + ATP | intracellular | 6.2.1.4, 6.2.1.5 | 100204599 or 100206952 or 100212510 | -
Succinate:(acceptor) oxidoreductase | H(+) + succinate(2-) + FAD <=> H(+) + FADH2 + fumarate(2-) | intracellular | 1.3.5.1, 1.3.99.1 | 100205518 or 100206520 or 100210215 or 100215666 | -
(S)-malate hydro-lyase (fumarate-forming) | H2O + fumarate(2-) <=> (S)-malate | intracellular | 4.2.1.2 | 100204298 | -
(S)-malate:NAD+ oxidoreductase | H(+) + NADH(2-) + oxaloacetate <=> NAD(+) + (S)-malate | intracellular | 1.1.1.299, 1.1.1.37, 1.1.1.38 | 100208342 or 100208718 or 100210170 | -
(S)-3-Hydroxybutanoyl-CoA:NAD+ oxidoreductase | H(+) + NADH(2-) + acetoacetyl-CoA(4-) <=> (S)-3-hydroxybutanoyl-CoA(4-) + NAD(+) | intracellular | 1.1.1.157, 1.1.1.211, 1.1.1.35 | 100198712 | -
(S)-3-Hydroxybutanoyl-CoA hydro-lyase | H2O + crotonoyl-CoA(4-) <=> (S)-3-hydroxybutanoyl-CoA(4-) | intracellular | 4.2.1.-, 4.2.1.116, 4.2.1.17, 4.2.1.55 | 100197152 or 100204825 or 100211063 | -
5-methyltetrahydrofolate:NAD+ oxidoreductase | H(+) + NADH(2-) + (6R)-5,10-methylenetetrahydrofolate <=> 5-methyltetrahydrofolate(2-) + NAD(+) | intracellular | 1.5.1.20 | 100207609 | -
isocitrate hydro-lyase (cis-aconitate-forming) | H2O + cis-aconitate(3-) <=> isocitrate(3-) | intracellular | 4.2.1.3 | 100204523 | -
Isocitrate:NADP+ oxidoreductase (decarboxylating) | CO(2) + 2-oxoglutarate + NADPH <=> NADP(+) + isocitrate(3-) | intracellular | 1.1.1.42 | 100208927 or 100197570 or 100201384 or 100203218 or 100204979 | -
3-oxopropanoate:NADP+ oxidoreductase (CoA-malonylating) | H(+) + malonyl-CoA(5-) + NADPH <=> CoA + 3-oxopropanoate + NADP(+) | intracellular | 1.2.1.-, 1.2.1.18, 1.2.1.75 | 100210762 | -
5,10-methylenetetrahydrofolate:NADP+ oxidoreductase | (6R)-5,10-methylenetetrahydrofolate + NADP(+) <=> (6R)-5,10-methenyltetrahydrofolate + NADPH | intracellular | 1.5.1.5 | 100203891 | -
5,10-Methenyltetrahydrofolate 5-hydrolase (decyclizing) | H2O + (6R)-5,10-methenyltetrahydrofolate <=> H(+) + 10-formyltetrahydrofolate(2-) | intracellular | 3.5.4.9, 6.3.4.3 | 100203891 | -
Formate:tetrahydrofolate ligase (ADP-forming) | ATP + formate + (6S)-5,6,7,8-tetrahydrofolate <=> 10-formyltetrahydrofolate(2-) + ADP + phosphate | intracellular | 3.5.4.9, 6.3.4.3 | 100203891 or 100199281 or 100200009 or 100204455 | -
citrate hydro-lyase (cis-aconitate-forming) | H2O + cis-aconitate(3-) <=> citrate | intracellular | 4.2.1.3, 4.2.1.4 | 100204523 | -
acetyl-CoA:oxaloacetate C-acetyltransferase [(pro-S)-carboxymethyl-forming, ADP-phosphorylating] | CoA + citrate + ATP <=> acetyl-CoA(4-) + oxaloacetate + ADP + phosphate | intracellular | 2.3.3.8, 4.1.3.6 | 100210073 | -
Acetate:CoA ligase (AMP-forming) | diphosphate(3-) + AMP + acetyl-CoA(4-) <=> CoA + acetate + ATP | intracellular | 6.2.1.1 | 100203904 or 100211402 | -
Acetyl-CoA:acetyl-CoA C-acetyltransferase | CoA + acetoacetyl-CoA(4-) <=> 2 acetyl-CoA(4-) | intracellular | 2.3.1.16, 2.3.1.9 | 100213581 | -
pyruvate:ferredoxin 2-oxidoreductase (CoA-acetylating) | H(+) + CO(2) + reduced ferredoxin + acetyl-CoA(4-) <=> CoA + oxidized ferredoxin + pyruvate | intracellular | 1.2.7.-, 1.2.7.1 | 100200266 or 100203520 or 100207420 or 100214734 | -
2-oxoglutarate:ferredoxin oxidoreductase (decarboxylating) | 2 H(+) + CO(2) + 2 reduced ferredoxin + succinyl-CoA(5-) <=> CoA + 2 oxidized ferredoxin + 2-oxoglutarate | intracellular | 1.2.7.3 | 100199340 or 100203520 or 100211763 or 100213594 | -
Pyruvate:carbon-dioxide ligase (ADP-forming) | pyruvate + ATP + bicarbonate <=> H(+) + oxaloacetate + ADP + phosphate | intracellular | 6.4.1.1 | 100200393 | -
phosphate:oxaloacetate carboxy-lyase (adding phosphate;phosphoenolpyruvate-forming) | H(+) + oxaloacetate + phosphate <=> CO(2) + H2O + phosphoenolpyruvate | intracellular | 4.1.1.31 | 100199843 | -
ATP:pyruvate,water phosphotransferase | H2O + pyruvate + ATP <=> 2 H(+) + AMP + phosphoenolpyruvate + phosphate | intracellular | 2.7.9.2 | 100207496 | -
(R)-Methylmalonyl-CoA CoA-carbonylmutase | succinyl-CoA(5-) <=> (R)-methylmalonyl-CoA(5-) | intracellular | 5.4.99.2 | 100209405 | -
Methylmalonyl-CoA epimerase | (R)-methylmalonyl-CoA(5-) <=> (S)-methylmalonyl-CoA(5-) | intracellular | 5.1.99.1 | 100198363 | -
Propanoyl-CoA:carbon-dioxide ligase (ADP-forming) | H(+) + (S)-methylmalonyl-CoA(5-) + ADP + phosphate <=> ATP + bicarbonate + propionyl-CoA(4-) | intracellular | 6.4.1.3 | 100202416 or 100211938 | -
3-Hydroxypropionyl-CoA hydro-lyase | H2O + acryloyl-CoA(4-) <=> 3-hydroxypropanoyl-CoA(4-) | intracellular | 4.2.1.116, 4.2.1.17 | 100197152 or 100204825 or 100211063 | -

Genes: 100203904, 100211402, 100204599, 100206952, 100212510, 100204298, 100204523, 100208342, 100208718, 100210170, 100200393, 100198712, 100197152, 100204825, 100211063, 100213581, 100209405, 100198363, 100202416, 100211938, 100208927, 100197570, 100201384, 100203218, 100204979, 100210762, 100207609, 100203891, 100199281, 100200009, 100204455, 100200266, 100203520, 100207420, 100214734, 100210073, 100199843, 100207496, 100199340, 100211763, 100213594, 100205518, 100206520, 100210215, 100215666

Subsystem: Carbon fixation pathways in prokaryotes